A KEGG organism pathway
Organism: Dyella stictolepturae 20L07 (Prokaryotes > Bacteria > other Gammaproteobacteria > Lysobacterales)
Derived from the reference map by orthology, which does not show that the pathway is active here.
Only part of this genome's gene assignments is listed here.

Reactions
* Glycine => Ammonia. Glycine + Tetrahydrofolate + NAD+ <=> 5,10-Methylenetetrahydrofolate + Ammonia + CO2 + NADH + H+ (R01221, EC 1.4.1.27). Catalysed by glycine cleavage system T protein (aminomethyltransferase): gcvT (ACQZ29_14820).
* Citrate <=> cis-Aconitate. Citrate <=> cis-Aconitate + H2O (R01325, EC 4.2.1.3). Catalysed by aconitate hydratase 2 / 2-methylisocitrate dehydratase: acnB (ACQZ29_06925).
* cis-Aconitate <=> Isocitrate. Isocitrate <=> cis-Aconitate + H2O (R01900, EC 4.2.1.3). Catalysed by aconitate hydratase 2 / 2-methylisocitrate dehydratase: acnB.
* Isocitrate => Glyoxylate. Isocitrate <=> Succinate + Glyoxylate (R00479, EC 4.1.3.1). Catalysed by isocitrate/methylisocitrate lyase: aceA (ACQZ29_16935).
* Acetate => Acetyl-CoA. ATP + Acetate + CoA <=> AMP + Diphosphate + Acetyl-CoA (R00235, EC 6.2.1.1). Catalysed by acetyl-CoA synthetase: acs (ACQZ29_18105).
* N-Formylderivatives => Formate. 10-Formyltetrahydrofolate + H2O <=> Formate + Tetrahydrofolate (R00944, EC 3.5.1.10). Catalysed by formyltetrahydrofolate deformylase: purU (ACQZ29_03750).

Name of this pathway: Glyoxylate and dicarboxylate metabolism - Dyella stictolepturae 20L07
KEGG pathway dsg00630
Class: Metabolism > Carbohydrate metabolism
